1,2-propanediol degradation in Paenibacillus whitsoniae

Class: Polyol metabolism. Proteins placed by automatic annotation (unreviewed entries).

Member: phosphate propanoyltransferase (EC 2.3.1.222). Genes: pduL (EJQ19_21170, A0A3S0CSA5)
  propanoyl-CoA + phosphate = propanoyl phosphate + CoA [RHEA:28046]
